Toluene degradation - Planococcus glaciei
KEGG pathway pgq00623
Organism: Planococcus glaciei (Prokaryotes > Bacteria > Bacilli > Planococcus)
The steps and any description are KEGG's general ones. This genome's genes are matched to them by orthology.
Class: Metabolism > Xenobiotics biodegradation and metabolism

Reactions:
Benzyl alcohol => Benzaldehyde. Benzyl alcohol + NAD+ <=> Benzaldehyde + NADH + H+ (R01763, EC 1.1.1.90). Catalysed by aryl-alcohol dehydrogenase: FK545_05890.
4-Methylcatechol => 3-Methyl-cis,cis-hexadienedioate. 4-Methylcatechol + Oxygen <=> 3-Methyl-cis,cis-hexadienedioate (R05299, EC 1.13.11.1). Catalysed by catechol 1,2-dioxygenase: FK545_06310.
